Menaquinone biosynthesis in Fluviibacter phosphoraccumulans

Class: Quinol/quinone metabolism. Proteins placed by automatic annotation (unreviewed entries).

Sub-pathway: menaquinol from 1,4-dihydroxy-2-naphthoate
Step 2 of 2: demethylmenaquinone methyltransferase (EC 2.1.1.163); 2-methoxy-6-polyprenyl-1,4-benzoquinol methylase (EC 2.1.1.201). Genes: ubiE (ICHIAU1_05470, A0A679HZX9)
  a 2-demethylmenaquinol + S-adenosyl-L-methionine = a menaquinol + S-adenosyl-L-homocysteine + H(+) [RHEA:42640]
  a 2-methoxy-6-(all-trans-polyprenyl)benzene-1,4-diol + S-adenosyl-L-methionine = a 5-methoxy-2-methyl-3-(all-trans-polyprenyl)benzene-1,4-diol + S-adenosyl-L-homocysteine + H(+) [RHEA:28286]

Not placed at a step:
Other members. Genes: menA (ICHIAU1_20400, A0A7R6TNN4)
